Nutrient uptake > nitrogen assimilation > nitrate uptake system > nitrate transceptor (NRT1.1)
Punica granatum, MapMan bin assignment (PLAZA 5.0)

Identifier: 25.1.2.1
Parent bin: Nutrient uptake > nitrogen assimilation > nitrate uptake system

Genes assigned to this bin (3):
- PGR031G2874
- PGR031G3889
- PGR042G1506
